One subsystem of EMBL GEMs Granulicella mallensis MP5ACTX8, a genome-scale metabolic model of Granulicella mallensis MP5ACTX8: 19 reactions and 29 genes.
The model file names no subsystems; reactions are grouped by the subsystem or pathway that their identifiers have in BiGG, VMH, KEGG or MetaCyc, so a group may be only a fragment of its pathway.

1. Alcohol dehydrogenase (ethanol, NADP), EC 1.1.1.1, 1.1.1.184, 1.1.1.2
   Ethanol + NADP+ <-> Acetaldehyde + H+ + NADPH  (cytosol)
   Genes: WP_014263599.1 or WP_014264048.1 or WP_014267902.1

2. Enolase, EC 4.2.1.11
   D-Glycerate 2-phosphate <-> H2O + Phosphoenolpyruvate  (cytosol)
   Genes: WP_014264636.1

3. Pyruvate kinase, EC 2.7.1.40
   ADP + H+ + Phosphoenolpyruvate -> ATP + Pyruvate  (cytosol)
   Genes: WP_014263585.1 or WP_044177840.1

4. Glycine-cleavage complex, EC 1.8.1.4
   NAD+ + Dihydrolipolprotein -> H+ + NADH + Lipoylprotein  (cytosol)
   Genes: WP_014264372.1 or WP_014264954.1 or WP_014267991.1 or (WP_014264214.1 and WP_014264217.1 and WP_014264372.1 and WP_044177820.1)

5. Hexokinase (D-glucose:ATP), EC 2.7.1.2
   ATP + D-Glucose -> ADP + D-Glucose 6-phosphate + H+  (cytosol)
   Genes: WP_014265446.1 or WP_014265891.1 or WP_014267799.1

6. Glucose-6-phosphate isomerase, EC 5.3.1.9
   D-Glucose 6-phosphate <-> D-Fructose 6-phosphate  (cytosol)
   Genes: WP_014266227.1

7. Phosphofructokinase, EC 2.7.1.11
   ATP + D-Fructose 6-phosphate -> ADP + D-Fructose 1,6-bisphosphate + H+  (cytosol)
   Genes: WP_083836622.1

8. Fructose-bisphosphate aldolase, EC 4.1.2.13
   D-Fructose 1,6-bisphosphate <-> Dihydroxyacetone phosphate + Glyceraldehyde 3-phosphate  (cytosol)
   Genes: WP_014264365.1

9. Triose-phosphate isomerase, EC 5.3.1.1
   Dihydroxyacetone phosphate <-> Glyceraldehyde 3-phosphate  (cytosol)
   Genes: WP_014264763.1 or WP_014264765.1

10. Glyceraldehyde-3-phosphate dehydrogenase, EC 1.2.1.59
   Glyceraldehyde 3-phosphate + NAD+ + Phosphate <-> 3-Phospho-D-glyceroyl phosphate + H+ + NADH  (cytosol)
   Genes: WP_014264770.1

11. Phosphoglycerate kinase, EC 2.7.2.3
   3-Phospho-D-glycerate + ATP <-> 3-Phospho-D-glyceroyl phosphate + ADP  (cytosol)
   Genes: WP_014264765.1

12. Fructose-bisphosphatase, EC 3.1.3.11
   D-Fructose 1,6-bisphosphate + H2O -> D-Fructose 6-phosphate + Phosphate  (cytosol)
   Genes: WP_014267051.1

13. PEPCK re, EC 4.1.1.32
   GTP + Oxaloacetate -> CO2 + GDP + Phosphoenolpyruvate  (cytosol)
   Genes: WP_014263830.1

14. Phosphoglycerate mutase, EC 5.4.2.12
   D-Glycerate 2-phosphate <-> 3-Phospho-D-glycerate  (cytosol)
   Genes: WP_014264638.1 or WP_014266616.1

15. 1,4-alpha-glucan branching enzyme (glycogen -> bglycogen), EC 2.4.1.18
   Glycogen -> Branching glycogen  (cytosol)

16. Glycogen debranching enzyme (bglycogen -> glycogen), EC 2.4.1.18
   Branching glycogen -> Glycogen  (cytosol)
   Genes: WP_014266519.1

17. Glycogen phosphorylase
   Glycogen + Phosphate -> D-Glucose 1-phosphate  (cytosol)
   Genes: WP_014264204.1

18. Glucose-1-phosphate adenylyltransferase, EC 2.7.7.27
   ATP + D-Glucose 1-phosphate + H+ -> ADPglucose + Diphosphate  (cytosol)
   Genes: WP_014264223.1

19. Glycogen synthase (ADPGlc), EC 2.4.1.21
   ADPglucose -> ADP + Glycogen + H+  (cytosol)
   Genes: WP_014264654.1

Subsystem: Glycolysis / Gluconeogenesis